# Methane metabolism - Anoxybacterium hadale
KEGG pathway ahad00680
Organism: Anoxybacterium hadale (Prokaryotes > Bacteria > Clostridia > Anoxybacterium)
Projected from a reference pathway through KEGG orthologs, so not all of it need apply to this organism.
Only part of this genome's gene assignments is listed here.
Class: Metabolism > Energy metabolism

Methane is metabolized principally by methanotrophs and methanogens in the global carbon cycle. Methanotrophs consume methane as the only source of carbon, while methanogens produce methane as a metabolic byproduct. Methylotrophs, which are microorganisms that can obtain energy for growth by oxidizing one-carbon compounds, such as methanol and methane, are situated between methanotrophs and methanogens. Methanogens can obtain energy for growth by converting a limited number of substrates to methane under anaerobic conditions. Three types of methanogenic pathways are known: CO2 to methane, methanol to methane, and acetate to methane. Methanogens use 2-mercaptoethanesulfonate (CoM; coenzyme M) as the terminal methyl carrier in methanogenesis and have four enzymes for CoM biosynthesis. Coenzyme B-Coenzyme M heterodisulfide reductase (Hdr), requiring for the final reaction steps of methanogenic pathway, is divided into two types: cytoplasmic HdrABC in most methanogens and membrane-bound HdrED in Methanosarcina species. In methanotrophs and methyltrophs methane is oxidized to form formaldehyde, which is at the diverging point for further oxidation to CO2 for energy source and assimilation for biosynthesis. There are three pathways that convert formaldehyde to C2 or C3 compounds: serine pathway, ribulose monophosphate pathway, and xylulose monophosphate pathway. The first two pathways are found in prokaryotes and the third is found in yeast. As a special case of methylotrophs, various amines can be used as carbon sources in trimethylamine metabolism.

Reactions:
Acetyl phosphate <=> Acetyl-CoA. Acetyl-CoA + Orthophosphate <=> CoA + Acetyl phosphate (R00230, EC 2.3.1.8). Catalysed by phosphate acetyltransferase: pta (FRZ06_13530).
Acetyl-CoA => 5-Methyl-5,6,7,8-tetrahydromethanopterin. Acetyl-CoA + 5,6,7,8-Tetrahydromethanopterin <=> CoA + 5-Methyl-5,6,7,8-tetrahydromethanopterin + CO (R09096). Catalysed by acetyl-CoA decarbonylase/synthase, CODH/ACS complex subunit delta: FRZ06_02590.
Dimethylamine => 2-(Methylthio)ethanesulfonate. Dimethylamine + Coenzyme M <=> 2-(Methylthio)ethanesulfonate + Methylamine (R09999, EC 2.1.1.247, 2.1.1.249). Catalysed by dimethylamine corrinoid protein: FRZ06_02330, FRZ06_02335.
D-Fructose 6-phosphate => D-Fructose 1,6-bisphosphate. ATP + D-Fructose 6-phosphate <=> ADP + D-Fructose 1,6-bisphosphate (R00756, EC 2.7.1.11). Catalysed by 6-phosphofructokinase 1: pfkA (FRZ06_02415).
3-Phosphonooxypyruvate => O-Phospho-L-serine. O-Phospho-L-serine + 2-Oxoglutarate <=> 3-Phosphonooxypyruvate + L-Glutamate (R04173, EC 2.6.1.52). Catalysed by phosphoserine aminotransferase: serC (FRZ06_12070).
CO2 <=> CO. CO + H2O + 2 Oxidized ferredoxin <=> CO2 + 2 Reduced ferredoxin + 2 H+ (R07157, EC 1.2.7.4). Catalysed by anaerobic carbon-monoxide dehydrogenase iron sulfur subunit: FRZ06_03715; anaerobic carbon-monoxide dehydrogenase catalytic subunit: cooS (FRZ06_02565), cooS (FRZ06_03720), cooS (FRZ06_05555).
CO => Acetyl-CoA. Acetyl-CoA + Tetrahydrosarcinapterin <=> CoA + 5-Methyl-H4SPT + CO (R10219). Catalysed by acetyl-CoA decarbonylase/synthase, CODH/ACS complex subunit delta: FRZ06_02590.
Acetyl-CoA => Pyruvate. 2 Reduced ferredoxin + Acetyl-CoA + CO2 + 2 H+ <=> 2 Oxidized ferredoxin + Pyruvate + CoA (R01196, EC 1.2.7.1). Catalysed by pyruvate ferredoxin oxidoreductase alpha subunit: porA (FRZ06_12185); pyruvate ferredoxin oxidoreductase beta subunit: FRZ06_12180.
S-(Hydroxymethyl)glutathione => S-Formylglutathione. S-(Hydroxymethyl)glutathione + NAD+ <=> S-Formylglutathione + NADH + H+ (R06983, EC 1.1.1.284). Catalysed by S-(hydroxymethyl)glutathione dehydrogenase / alcohol dehydrogenase: FRZ06_16760.
